Amino sugar and nucleotide sugar metabolism in Trichomonas vaginalis G3
Subsystem of Path2Models BMID000000141315, a genome-scale metabolic model of Trichomonas vaginalis G3. It holds 21 reactions and 26 genes.
The model assigns no subsystems; reactions are grouped by the KEGG pathway of their KEGG reaction, so a group may be only a fragment of its pathway. Arrows are two-way because the pipeline did not curate directions.

1. UDP-glucose:NAD+ 6-oxidoreductase, EC 1.1.1.22
   H2O + UDP-D-glucose(2-) + 2 NAD(+) ⇌ 3 H(+) + 2 NADH(2-) + UDP-alpha-D-glucuronate(3-)  (intracellular)
   Genes: TVAG_114530
   KEGG R00286

2. UDP-glucose 4-epimerase, EC 5.1.3.2
   UDP-D-glucose(2-) ⇌ UDP-alpha-D-galactose  (intracellular)
   Genes: TVAG_186740
   KEGG R00291

3. ATP:D-galactose 1-phosphotransferase, EC 2.7.1.6
   H(+) + alpha-D-galactose 1-phosphate(2-) + ADP ⇌ ATP + D-galactopyranose  (intracellular)
   Genes: TVAG_484130
   KEGG R01092

4. acetyl-CoA:D-glucosamine-6-phosphate N-acetyltransferase, EC 2.3.1.4
   H(+) + CoA + N-acetyl-D-glucosamine 6-phosphate ⇌ acetyl-CoA(4-) + 2-ammonio-2-deoxy-D-glucopyranose 6-phosphate(1-)  (intracellular)
   Genes: TVAG_094840
   KEGG R02058

5. L-glutamine:D-fructose-6-phosphate isomerase (deaminating), EC 2.6.1.16
   L-glutamine zwitterion + beta-D-fructofuranose 6-phosphate(2-) ⇌ 2-ammonio-2-deoxy-D-glucopyranose 6-phosphate(1-) + L-glutamate  (intracellular)
   Genes: TVAG_011780 or TVAG_478320
   KEGG R00768

6. D-glucosamine-6-phosphate aminohydrolase (ketol isomerizing), EC 3.5.99.6
   H2O + 2-ammonio-2-deoxy-D-glucopyranose 6-phosphate(1-) ⇌ NH4(+) + beta-D-fructofuranose 6-phosphate(2-)  (intracellular)
   Genes: TVAG_011780 or TVAG_478320
   KEGG R00765

7. alpha-D-Glucose 6-phosphate ketol-isomerase, EC 5.3.1.9
   beta-D-fructofuranose 6-phosphate(2-) ⇌ alpha-D-glucose 6-phosphate(2-)  (intracellular)
   Genes: TVAG_061930 or TVAG_389760
   KEGG R02740

8. alpha-D-Glucose 1-phosphate 1,6-phosphomutase, EC 5.4.2.10, 5.4.2.2, 5.4.2.5, 5.4.2.6, 5.4.2.8
   alpha-D-glucose 6-phosphate(2-) ⇌ alpha-D-glucose 1-phosphate(2-)  (intracellular)
   Genes: TVAG_054830 or TVAG_205910 or TVAG_405900
   KEGG R00959

9. UTP:alpha-D-glucose-1-phosphate uridylyltransferase, EC 2.7.7.9
   H(+) + diphosphate(3-) + UDP-D-glucose(2-) ⇌ H(+) + UTP (3-) + alpha-D-glucose 1-phosphate(2-)  (intracellular)
   Genes: TVAG_102390 or TVAG_388260
   KEGG R00289

10. UTP:N-acetyl-alpha-D-glucosamine-1-phosphate uridylyltransferase, EC 2.7.7.23
   H(+) + diphosphate(3-) + UDP-N-acetyl-alpha-D-glucosamine(2-) ⇌ H(+) + UTP (3-) + N-acetyl-alpha-D-glucosamine 1-phosphate(2-)  (intracellular)
   Genes: TVAG_133060
   KEGG R00416

11. ATP:alpha-D-glucose 6-phosphotransferase, EC 2.7.1.1, 2.7.1.2
   H(+) + alpha-D-glucose 6-phosphate(2-) + ADP ⇌ ATP + alpha-D-glucose  (intracellular)
   Genes: TVAG_397250
   KEGG R01786

12. Polyphosphate:D-glucose 6-phosphotransferase, EC 2.7.1.63
   an oligophosphate + alpha-D-glucose ⇌ an oligophosphate + alpha-D-glucose 6-phosphate(2-)  (intracellular)
   Genes: TVAG_397250
   KEGG R02189

13. ATP:D-fructose 6-phosphotransferase, EC 2.7.1.1, 2.7.1.4
   H(+) + ADP + beta-D-fructofuranose 6-phosphate(2-) ⇌ beta-D-fructofuranose + ATP  (intracellular)
   Genes: TVAG_099490
   KEGG R00760, R00867

14. D-mannose-6-phosphate aldose-ketose-isomerase, EC 5.3.1.8
   beta-D-fructofuranose 6-phosphate(2-) ⇌ D-mannopyranose 6-phosphate(2-)  (intracellular)
   Genes: TVAG_343390
   KEGG R00772, R01819

15. D-mannose 6-phosphate 1,6-phosphomutase, EC 5.4.2.8
   alpha-D-mannose 1-phosphate(2-) ⇌ D-mannopyranose 6-phosphate(2-)  (intracellular)
   Genes: TVAG_027620 or TVAG_111700 or TVAG_300510 or TVAG_450680
   KEGG R01818

16. N-Acetyl-D-glucosamine-6-phosphate amidohydrolase, EC 3.5.1.25
   H2O + N-acetyl-D-glucosamine 6-phosphate ⇌ acetate + 2-ammonio-2-deoxy-D-glucopyranose 6-phosphate(1-)  (intracellular)
   Genes: TVAG_094840
   KEGG R02059

17. D-Mannitol:NAD+ 2-oxidoreductase, EC 5.-.-.-, 5.1.3.8
   N-acetyl-alpha-D-mannosamine ⇌ N-acetyl-D-glucosamine  (intracellular)
   Genes: TVAG_270790
   KEGG R01207

18. chitobiose N-acetylglucosaminohydrolase, EC 3.2.1.52
   N,N'-diacetylchitobiose + H2O ⇌ 2 N-acetyl-D-glucosamine  (intracellular)
   Genes: TVAG_010780 or TVAG_484030
   KEGG R00022, R06141

19. D-Mannitol:NAD+ 2-oxidoreductase, EC 4.1.3.3
   pyruvate + N-acetyl-alpha-D-mannosamine ⇌ N-acetylneuraminate  (intracellular)
   Genes: TVAG_044970
   KEGG R01811

20. GTP:alpha-D-mannose-1-phosphate guanylyltransferase, EC 2.7.7.13
   H(+) + GTP + alpha-D-mannose 1-phosphate(2-) ⇌ diphosphate(3-) + GDP-alpha-D-mannose  (intracellular)
   Genes: TVAG_394720
   KEGG R00885

21. GDP:D-mannose-1-phosphate guanylyltransferase, EC 2.7.7.22
   H(+) + GDP-alpha-D-mannose + phosphate ⇌ H(+) + GDP(2-) + alpha-D-mannose 1-phosphate(2-)  (intracellular)
   Genes: TVAG_394720
   KEGG R00883

Genes: TVAG_061930, TVAG_389760, TVAG_054830, TVAG_205910, TVAG_405900, TVAG_397250, TVAG_102390, TVAG_388260, TVAG_114530, TVAG_099490, TVAG_343390, TVAG_027620, TVAG_111700, TVAG_300510, TVAG_450680, TVAG_394720, TVAG_186740, TVAG_484130, TVAG_011780, TVAG_478320, TVAG_133060, TVAG_094840, TVAG_270790, TVAG_010780, TVAG_484030, TVAG_044970